A KEGG organism pathway
Organism: Pseudomonas serboccidentalis (Prokaryotes > Bacteria > other Gammaproteobacteria > Pseudomonas)
Derived from the reference map by orthology, which does not show that the pathway is active here.
Only part of this genome's gene assignments is listed here.

[Reaction sequence 1]
(1) L-Glutamate => gamma-L-Glutamyl-L-cysteine. ATP + L-Glutamate + L-Cysteine <=> ADP + Orthophosphate + gamma-L-Glutamyl-L-cysteine (R00894, EC 6.3.2.2). Catalysed by glutamate---cysteine ligase: gshA (NN484_13540).
(2) gamma-L-Glutamyl-L-cysteine => Glutathione. ATP + gamma-L-Glutamyl-L-cysteine + Glycine <=> ADP + Orthophosphate + Glutathione (R00497, EC 6.3.2.3). Catalysed by glutathione synthase: gshB (NN484_04830).

[Further reactions]
5-Oxoproline => L-Glutamate. ATP + 5-Oxoproline + 2 H2O <=> ADP + Orthophosphate + L-Glutamate (R00251, EC 3.5.2.9). Catalysed by 5-oxoprolinase (ATP-hydrolysing) subunit B: pxpB (NN484_03545).
NADPH + Glutathione disulfide => NADP+ + Glutathione. 2 Glutathione + NADP+ <=> Glutathione disulfide + NADPH + H+ (R00115, EC 1.8.1.7). Catalysed by glutathione reductase (NADPH): gorA (NN484_25510).
Glutathione => Glutathione disulfide. Hydrogen peroxide + 2 Glutathione <=> Glutathione disulfide + 2 H2O (R00274, EC 1.11.1.9). Catalysed by glutathione peroxidase: NN484_18530.
Cys-Gly => Glycine + L-Cysteine. Cys-Gly + H2O <=> L-Cysteine + Glycine (R00899, EC 3.4.11.2). Catalysed by aminopeptidase N: pepN (NN484_23875).
R-S-Cysteinylglycine => S-Substituted L-cysteine + Glycine. R-S-Cysteinylglycine + H2O <=> S-Substituted L-cysteine + Glycine (R04951, EC 3.4.11.2). Catalysed by aminopeptidase N: pepN.
NADP+ => NADPH. 6-Phospho-D-gluconate + NADP+ <=> D-Ribulose 5-phosphate + CO2 + NADPH + H+ (R01528, EC 1.1.1.44). Catalysed by 6-phosphogluconate dehydrogenase: gnd (NN484_10080).
NADP+ => NADPH. beta-D-Glucose 6-phosphate + NADP+ <=> D-Glucono-1,5-lactone 6-phosphate + NADPH + H+ (R02736, EC 1.1.1.363, 1.1.1.49). Catalysed by glucose-6-phosphate 1-dehydrogenase: zwf (NN484_10085), zwf (NN484_14815).
Putrescine => Spermidine. S-Adenosylmethioninamine + Putrescine <=> 5'-Methylthioadenosine + Spermidine (R01920, EC 2.5.1.16). Catalysed by spermidine synthase: speE (NN484_10435).
Cadaverine => Aminopropylcadaverine. S-Adenosylmethioninamine + Cadaverine <=> 5'-Methylthioadenosine + Aminopropylcadaverine (R08359, EC 2.5.1.16). Catalysed by spermidine synthase: speE.

Name of this pathway: Glutathione metabolism - Pseudomonas serboccidentalis
KEGG pathway plis00480
Class: Metabolism > Metabolism of other amino acids

[Modules complete in this genome]
Glutathione biosynthesis, glutamate => glutathione (M00118)
